One subsystem of EMBL GEMs Natronohydrobacter thiooxidans AH01, a genome-scale metabolic model of Natronohydrobacter thiooxidans AH01: 7 reactions and 6 genes.
The model file names no subsystems; reactions are grouped by the subsystem or pathway that their identifiers have in BiGG, VMH, KEGG or MetaCyc, so a group may be only a fragment of its pathway.

1. 3  nucleotidase  3  AMP, EC 3.1.3.6
   H2O + 3'-AMP => Adenosine + Phosphate  (cytosol)
   Genes: WP_084657717.1

2. 3  nucleotidase  3  UMP, EC 3.1.3.6
   H2O + 3'-UMP => Phosphate + Uridine  (cytosol)
   Genes: WP_084657717.1

3. 3  nucleotidase  3  cMP, EC 3.1.3.6
   H2O + 3'-cmp => Cytidine + Phosphate  (cytosol)
   Genes: WP_084657717.1

4. 3  nucleotidase  guanosine 3  phosphate, EC 3.1.3.6
   H2O + 3'-GMP => Guanosine + Phosphate  (cytosol)
   Genes: WP_084657717.1

5. Phosphoribosylformylglycinamidine synthase, EC 6.3.5.3
   ATP + N2-Formyl-N1-(5-phospho-D-ribosyl)glycinamide + L-Glutamine + H2O => ADP + 2-(Formamido)-N1-(5-phospho-D-ribosyl)acetamidine + L-Glutamate + 2 H+ + Phosphate  (cytosol)
   Genes: WP_071796041.1 and WP_071797277.1 and WP_071797279.1

6. Phosphoribosylaminoimidazole synthetase, EC 6.3.3.1
   ATP + 2-(Formamido)-N1-(5-phospho-D-ribosyl)acetamidine => ADP + 5-amino-1-(5-phospho-D-ribosyl)imidazole + H+ + Phosphate  (cytosol)
   Genes: WP_071797024.1

7. Uricase, EC 1.7.3.3
   2 H2O + O2 + Urate => Allantoin + CO2 + Hydrogen peroxide  (cytosol)
   Genes: WP_071799200.1

Genes: WP_084657717.1, WP_071797024.1, WP_071796041.1, WP_071797277.1, WP_071797279.1, WP_071799200.1

Subsystem: Nucleotides and nucleic acids